Arginine biosynthesis - Gemmatimonas aurantiaca
KEGG pathway gau00220
Organism: Gemmatimonas aurantiaca (Prokaryotes > Bacteria > Gemmatimonadota > Gemmatimonas)
The steps and any description are KEGG's general ones. This genome's genes are matched to them by orthology.
Class: Metabolism > Amino acid metabolism

[Ornithine biosynthesis, glutamate => ornithine (module M00028, complete in this genome)]
1. L-Glutamate => N-Acetyl-L-glutamate. Acetyl-CoA + L-Glutamate <=> CoA + N-Acetyl-L-glutamate (R00259, EC 2.3.1.1). Catalysed by amino-acid N-acetyltransferase: GAU_3773; glutamate N-acetyltransferase / amino-acid N-acetyltransferase: argJ (GAU_2552).
2. N-Acetyl-L-glutamate => N-Acetyl-L-glutamate 5-phosphate. ATP + N-Acetyl-L-glutamate <=> ADP + N-Acetyl-L-glutamate 5-phosphate (R02649, EC 2.7.2.8). Catalysed by acetylglutamate kinase: argB (GAU_0158).
3. N-Acetyl-L-glutamate 5-phosphate => N-Acetyl-L-glutamate 5-semialdehyde. N-Acetyl-L-glutamate 5-semialdehyde + Orthophosphate + NADP+ <=> N-Acetyl-L-glutamate 5-phosphate + NADPH + H+ (R03443, EC 1.2.1.38). Catalysed by N-acetyl-gamma-glutamyl-phosphate reductase: argC (GAU_0157).
4. N-Acetyl-L-glutamate 5-semialdehyde => N-Acetylornithine. N-Acetylornithine + 2-Oxoglutarate <=> N-Acetyl-L-glutamate 5-semialdehyde + L-Glutamate (R02283, EC 2.6.1.11). Catalysed by acetylornithine/N-succinyldiaminopimelate aminotransferase: argD (GAU_0159).
5. N-Acetylornithine => L-Ornithine. N-Acetylornithine + H2O <=> Acetate + L-Ornithine (R00669, EC 3.5.1.16). Catalysed by acetylornithine deacetylase: GAU_0470, GAU_1796. Alternatively: N-Acetylornithine + L-Glutamate <=> L-Ornithine + N-Acetyl-L-glutamate (R02282, EC 2.3.1.35). Catalysed by glutamate N-acetyltransferase / amino-acid N-acetyltransferase: argJ.

[Arginine biosynthesis, ornithine => arginine (module M00844, complete in this genome)]
1. Carbamoyl phosphate + L-Ornithine => L-Citrulline. Carbamoyl phosphate + L-Ornithine <=> Orthophosphate + L-Citrulline (R01398, EC 2.1.3.3). Catalysed by ornithine carbamoyltransferase: argF (GAU_2501).
2. L-Citrulline + L-Aspartate => N-(L-Arginino)succinate. ATP + L-Citrulline + L-Aspartate <=> AMP + Diphosphate + N-(L-Arginino)succinate (R01954, EC 6.3.4.5). Catalysed by argininosuccinate synthase: argG (GAU_0110).
3. N-(L-Arginino)succinate => L-Arginine + Fumarate. N-(L-Arginino)succinate <=> Fumarate + L-Arginine (R01086, EC 4.3.2.1). Catalysed by argininosuccinate lyase: argH (GAU_0155).

[Ornithine-ammonia cycle (module M00978, partly present)]
1. Ammonia => L-Glutamine. ATP + L-Glutamate + Ammonia <=> ADP + Orthophosphate + L-Glutamine (R00253, EC 6.3.1.2). Catalysed by glutamine synthetase: glnA (GAU_0202), glnN (GAU_0244).
2. L-Glutamine => Carbamoyl phosphate. 2 ATP + L-Glutamine + HCO3- + H2O <=> 2 ADP + Orthophosphate + L-Glutamate + Carbamoyl phosphate (R00575, EC 6.3.5.5). Catalysed by carbamoyl-phosphate synthase large subunit: carB (GAU_1968); carbamoyl-phosphate synthase small subunit: carA (GAU_1675).
3. Carbamoyl phosphate => L-Citrulline. Reaction R01398 (argF), as in step 1 of module M00844.
4. L-Citrulline => N-(L-Arginino)succinate. Reaction R01954 (argG), as in step 2 of module M00844.
5. N-(L-Arginino)succinate => L-Arginine. Reaction R01086 (argH), as in step 3 of module M00844.
6. L-Arginine => CO2 + Ammonia. Reaction R13308. No gene is listed for this step.

[Further reactions]
* N-Acetyl-L-citrulline => L-Citrulline. N-Acetyl-L-citrulline + H2O <=> Acetate + L-Citrulline (R09107, EC 3.5.1.16). Catalysed by acetylornithine deacetylase: GAU_0470, GAU_1796.
* L-Arginine => L-Ornithine + Urea. L-Arginine + H2O <=> L-Ornithine + Urea (R00551, EC 3.5.3.1). Catalysed by arginase: rocF (GAU_3904).
* L-Glutamate <=> Ammonia. L-Glutamate + NAD+ + H2O <=> 2-Oxoglutarate + Ammonia + NADH + H+ (R00243, EC 1.4.1.3). Catalysed by glutamate dehydrogenase (NAD(P)+): gdhA (GAU_1594).
* L-Glutamate <=> Ammonia. L-Glutamate + NADP+ + H2O <=> 2-Oxoglutarate + Ammonia + NADPH + H+ (R00248, EC 1.4.1.3). Catalysed by glutamate dehydrogenase (NAD(P)+): gdhA.
* L-Glutamine => Ammonia. L-Glutamine + H2O <=> L-Glutamate + Ammonia (R00256, EC 3.5.1.2, 6.3.5.5). Catalysed by carbamoyl-phosphate synthase large subunit: carB; carbamoyl-phosphate synthase small subunit: carA; phosphoribosylformylglycinamidine synthase subunit PurQ / glutaminase: purQ (GAU_1736).
* 2-Oxoglutarate => L-Glutamate. L-Aspartate + 2-Oxoglutarate <=> Oxaloacetate + L-Glutamate (R00355, EC 2.6.1.1). Catalysed by aspartate aminotransferase: aspC (GAU_0770).

[Compounds on the reference map, across all species]
CO2; Ammonia; L-Glutamate; 2-Oxoglutarate; L-Aspartate; L-Arginine; L-Glutamine; L-Ornithine; Urea; Fumarate; Carbamoyl phosphate; L-Citrulline; N-Acetylornithine; N-Acetyl-L-glutamate; Urea-1-carboxylate; N-Acetyl-L-glutamate 5-semialdehyde; N-(L-Arginino)succinate; N-Acetyl-L-glutamate 5-phosphate; N-Acetyl-L-citrulline; LysW-L-glutamate; LysW-L-glutamyl 5-phosphate; LysW-L-glutamate 5-semialdehyde; LysW-L-ornithine

[Modules complete in this genome]
* Ornithine biosynthesis, glutamate => ornithine (M00028)
* Arginine biosynthesis, ornithine => arginine (M00844)

[Related pathways]
* Citrate cycle (TCA cycle); Pyrimidine metabolism; Alanine, aspartate and glutamate metabolism; Arginine and proline metabolism; D-Amino acid metabolism; Nitrogen metabolism
